Lipoprotein biosynthesis (N-acyl transfer) in Rheinheimera tangshanensis

Class: Protein modification. Proteins placed by automatic annotation (unreviewed entries).

Member: apolipoprotein N-acyltransferase (EC 2.3.1.269). Genes: lnt (FU839_15930, A0A5C8LNU4)
  N-terminal S-1,2-diacyl-sn-glyceryl-L-cysteinyl-[lipoprotein] + a glycerophospholipid = N-acyl-S-1,2-diacyl-sn-glyceryl-L-cysteinyl-[lipoprotein] + a 2-acyl-sn-glycero-3-phospholipid + H(+) [RHEA:48228]
